Teichoic acid biosynthesis - Mycolicibacterium helvum
KEGG pathway mhev00552
Organism: Mycolicibacterium helvum (Prokaryotes > Bacteria > Actinomycetota > Mycolicibacterium)
The steps and any description are KEGG's general ones. This genome's genes are matched to them by orthology.
Class: Metabolism > Glycan biosynthesis and metabolism

## Reactions
  di-trans,poly-cis-Undecaprenyl diphosphate => di-trans,poly-cis-Undecaprenyl phosphate. di-trans,poly-cis-Undecaprenyl diphosphate + H2O <=> di-trans,poly-cis-Undecaprenyl phosphate + Orthophosphate (R05627, EC 3.6.1.27). Catalysed by undecaprenyl-diphosphatase: uppP (MHEL_57850), bacA (MHEL_59680).
  UDP-N-acetyl-D-glucosamine + di-trans,poly-cis-Undecaprenyl phosphate => N-Acetyl-alpha-D-glucosaminyl-diphospho-ditrans,octacis-undecaprenol. UDP-N-acetyl-D-glucosamine + di-trans,poly-cis-Undecaprenyl phosphate <=> N-Acetyl-alpha-D-glucosaminyl-diphospho-ditrans,octacis-undecaprenol + UMP (R12859, EC 2.7.8.33). Catalysed by UDP-GlcNAc:undecaprenyl-phosphate/decaprenyl-phosphate GlcNAc-1-phosphate transferase: wecA (MHEL_06520).
  N-Acetyl-alpha-D-glucosaminyl-diphospho-ditrans,octacis-undecaprenol + UDP-N-acetyl-D-mannosamine => N-Acetyl-beta-D-mannosaminyl-(1->4)-N-acetyl-alpha-D-glucosaminyl-diphospho-ditrans,octacis-undecaprenol. UDP-N-acetyl-D-mannosamine + N-Acetyl-alpha-D-glucosaminyl-diphospho-ditrans,octacis-undecaprenol <=> N-Acetyl-beta-D-mannosaminyl-(1->4)-N-acetyl-alpha-D-glucosaminyl-diphospho-ditrans,octacis-undecaprenol + UDP (R06129, EC 2.4.1.187). Catalysed by N-acetylglucosaminyldiphosphoundecaprenol N-acetyl-beta-D-mannosaminyltransferase: MHEL_12620.
